Organism: Adineta ricciae. Proteins placed by automatic annotation (unreviewed entries).

Sub-pathway: dTMP from thymine
Step 1 of 2: thymidine phosphorylase (EC 2.4.2.4); pyrimidine-nucleoside phosphorylase (EC 2.4.2.2). Genes: XAT740_LOCUS29891 (A0A814DR03), XAT740_LOCUS23604 (A0A814W3L9), XAT740_LOCUS24811 (A0A814Y0P3), XAT740_LOCUS29850 (A0A815ETQ6)
  thymidine + phosphate = 2-deoxy-alpha-D-ribose 1-phosphate + thymine [RHEA:16037]

Pathway: dTMP biosynthesis via salvage pathway (pyrimidine metabolism) in Adineta ricciae.
